A KEGG organism pathway
Organism: Dissulfurispira thermophila (Prokaryotes > Bacteria > Nitrospirota > Dissulfurispira)
Derived from the reference map by orthology, which does not show that the pathway is active here.

Reactions
- L-Tyrosine <=> 3-(4-Hydroxyphenyl)pyruvate. L-Tyrosine + 2-Oxoglutarate <=> 3-(4-Hydroxyphenyl)pyruvate + L-Glutamate (R00734, EC 2.6.1.1, 2.6.1.9). Catalysed by aspartate aminotransferase: JZK55_16380; histidinol-phosphate aminotransferase: hisC_1 (JZK55_03060), hisC_2 (JZK55_07180).

Name of this pathway: Tyrosine metabolism - Dissulfurispira thermophila
KEGG pathway dtp00350
Class: Metabolism > Amino acid metabolism
